Pathway: Homologous recombination - Neobacillus oceani
KEGG pathway noce03440
Organism: Neobacillus oceani (Prokaryotes > Bacteria > Bacilli > Neobacillus)
Projected from a reference pathway through KEGG orthologs, so not all of it need apply to this organism.
Only part of this genome's gene assignments is listed here.
Class: Genetic Information Processing > Replication and repair

[Genes]
  pnp (V1499_09495): polyribonucleotide nucleotidyltransferase [K00962; EC 2.7.7.8]
  dnaG (V1499_14980): DNA primase [K02316; EC 2.7.7.101]
  polA (V1499_16100): DNA polymerase I [K02335; EC 2.7.7.7]
  dnaE (V1499_16175): DNA polymerase III subunit alpha [K02337; EC 2.7.7.7]
  dnaN (V1499_00010): DNA polymerase III subunit beta [K02338; EC 2.7.7.7]
  holB (V1499_00250): DNA polymerase III subunit delta' [K02341; EC 2.7.7.7]
  dnaX (V1499_00180): DNA polymerase III subunit gamma/tau [K02343; EC 2.7.7.7]
  V1499_02845: DNA topoisomerase III [K03169; EC 5.6.2.1]
  ruvB (V1499_15545): holliday junction DNA helicase RuvB [K03551; EC 5.6.2.4]
  recA (V1499_09625): recombination protein RecA [K03553]
  recX (V1499_03675): regulatory protein [K03565]
  V1499_15410: ATP-dependent RecD-like DNA helicase [K03581; EC 3.1.11.5]
  recO (V1499_15005): DNA repair protein RecO (recombination protein O) [K03584]
  recF (V1499_00020): DNA replication and repair protein RecF [K03629]
  recN (V1499_14445): DNA repair protein RecN (Recombination protein N) [K03631]
  recG (V1499_09210): ATP-dependent DNA helicase RecG [K03655; EC 5.6.2.4]
  recU (V1499_13600): recombination protein U [K03700]
  priA (V1499_09130): primosomal protein N' (replication factor Y) (superfamily II helicase) [K04066; EC 5.6.2.4]
  recJ (V1499_15490): single-stranded-DNA-specific exonuclease [K07462; EC 3.1.-.-]
  dnaI (V1499_16055): primosomal protein DnaI [K11144]
  addA (V1499_05095): ATP-dependent helicase/nuclease subunit A [K16898; EC 5.6.2.4, 3.1.-.-]
  addB (V1499_05090): ATP-dependent helicase/nuclease subunit B [K16899; EC 5.6.2.4, 3.1.-.-]
